Organism: Miscanthus sinensis
Source: MapMan bin assignment (PLAZA 5.0)

Genes assigned to this bin (4):
Misin11G114700, Misin11G249200, Misin12G119800, Misin12G276300

MapMan bin: Protein modification > lipidation > glycophosphatidylinositol (GPI) anchor addition > GPI pre-assembly > N-acetylglucosaminyl-phosphatidylinositol de-N-acetylase (PIG-L)
Identifier: 18.3.4.1.2
Parent bin: Protein modification > lipidation > glycophosphatidylinositol (GPI) anchor addition > GPI pre-assembly
